Crown root development

Organism: Medicago truncatula
Source: Plant Reactome R-MTR-9030680

Inferred computationally, by protein orthology, from the curated rice pathway; names of forms and residue numbers follow that pathway's proteins.

Part of: Root structure development

Steps (the source gives no order; links and order are inferred where one step's product is used by another):

Reaction 1: Expression of CRL6
Outputs: LOC11415434
Takes place in: nucleoplasm
Next: step 2

Reaction 2: Expression of IAA6
Outputs: Homologues of OsIAA18 - Auxin-responsive Aux/IAA gene family member (LOC_OS05G44810)
Takes place in: nucleoplasm
Activated by: LOC11415434
Where:
  Homologues of OsIAA18 - Auxin-responsive Aux/IAA gene family member (LOC_OS05G44810) = any of LOC11433445, LOC11418902

Reaction 3: Expression of FSM
Outputs: LOC11426053
Takes place in: nucleoplasm

Genes (4): LOC11415434, LOC11418902, LOC11426053, LOC11433445